Pathway: Alanine, aspartate and glutamate metabolism - Puccinia triticina (wheat leaf rust)
KEGG pathway ptrc00250
Organism: Puccinia triticina (wheat leaf rust) (Eukaryotes > Fungi > Basidiomycetes > Pucciniomycetes)
Projected from a reference pathway through KEGG orthologs, so not all of it need apply to this organism.
Class: Metabolism > Amino acid metabolism

## GABA (gamma-Aminobutyrate) shunt (module M00027, complete in this genome)
1. L-Glutamate => 4-Aminobutanoate. L-Glutamate <=> 4-Aminobutanoate + CO2 (R00261, EC 4.1.1.15). Catalysed by glutamate decarboxylase: PtA15_13A517.
2. 4-Aminobutanoate <=> Succinate semialdehyde. 4-Aminobutanoate + 2-Oxoglutarate <=> Succinate semialdehyde + L-Glutamate (R01648, EC 2.6.1.19). Catalysed by 4-aminobutyrate aminotransferase / (S)-3-amino-2-methylpropionate transaminase: PtA15_11A87.
3. Succinate semialdehyde => Succinate. Succinate semialdehyde + NAD+ + H2O <=> Succinate + NADH + H+ (R00713, EC 1.2.1.16). Catalysed by succinate-semialdehyde dehydrogenase / glutarate-semialdehyde dehydrogenase: PtA15_4A15. Alternatively: Succinate semialdehyde + NADP+ + H2O <=> Succinate + NADPH + H+ (R00714, EC 1.2.1.16, 1.2.1.79). Catalysed by succinate-semialdehyde dehydrogenase / glutarate-semialdehyde dehydrogenase: PtA15_4A15.

## Further reactions
* L-Glutamate <=> Ammonia + 2-Oxoglutarate. L-Glutamate + NAD+ + H2O <=> 2-Oxoglutarate + Ammonia + NADH + H+ (R00243, EC 1.4.1.2). Catalysed by glutamate dehydrogenase: PtA15_8A67.
* L-Glutamine + 2-Oxoglutarate => L-Glutamate. 2 L-Glutamate + NAD+ <=> L-Glutamine + 2-Oxoglutarate + NADH + H+ (R00093, EC 1.4.1.14). Catalysed by glutamate synthase (NADH): PtA15_6A702.
* L-Glutamate => L-Glutamine. ATP + L-Glutamate + Ammonia <=> ADP + Orthophosphate + L-Glutamine (R00253, EC 6.3.1.2). Catalysed by glutamine synthetase: PtA15_16A127, PtA15_6A569.
* L-Glutamine => Ammonia + L-Glutamate. L-Glutamine + H2O <=> L-Glutamate + Ammonia (R00256, EC 6.3.5.5). Catalysed by carbamoyl-phosphate synthase large subunit: PtA15_10A28, PtA15_5A309; carbamoyl-phosphate synthase small subunit: PtA15_7A752; carbamoyl-phosphate synthase / aspartate carbamoyltransferase: PtA15_6A721.
* L-Glutamine => Carbamoyl phosphate. 2 ATP + L-Glutamine + HCO3- + H2O <=> 2 ADP + Orthophosphate + L-Glutamate + Carbamoyl phosphate (R00575, EC 6.3.5.5). Catalysed by carbamoyl-phosphate synthase large subunit: PtA15_10A28, PtA15_5A309; carbamoyl-phosphate synthase small subunit: PtA15_7A752; carbamoyl-phosphate synthase / aspartate carbamoyltransferase: PtA15_6A721.
* 2-Oxoglutaramate => 2-Oxoglutarate. 2-Oxoglutaramate + H2O <=> 2-Oxoglutarate + Ammonia (R00269, EC 3.5.1.3). Catalysed by omega-amidase: PtA15_10A594.
* L-Glutamine => D-Glucosamine 6-phosphate. L-Glutamine + D-Fructose 6-phosphate <=> L-Glutamate + D-Glucosamine 6-phosphate (R00768, EC 2.6.1.16). Catalysed by glutamine---fructose-6-phosphate transaminase (isomerizing): PtA15_2A453.
* L-Glutamine => 5-Phosphoribosylamine. 5-Phosphoribosylamine + Diphosphate + L-Glutamate <=> L-Glutamine + 5-Phospho-alpha-D-ribose 1-diphosphate + H2O (R01072, EC 2.4.2.14). Catalysed by amidophosphoribosyltransferase: PtA15_9A182.
* (S)-1-Pyrroline-5-carboxylate <=> L-Glutamate. (S)-1-Pyrroline-5-carboxylate + NAD+ + 2 H2O <=> L-Glutamate + NADH + H+ (R00707, EC 1.2.1.88). Catalysed by 1-pyrroline-5-carboxylate dehydrogenase: PtA15_4A138, PtA15_8A708.
* (S)-1-Pyrroline-5-carboxylate <=> L-Glutamate. (S)-1-Pyrroline-5-carboxylate + NADP+ + 2 H2O <=> L-Glutamate + NADPH + H+ (R00708, EC 1.2.1.88). Catalysed by 1-pyrroline-5-carboxylate dehydrogenase: PtA15_4A138, PtA15_8A708.
* L-Alanine <=> Pyruvate. L-Alanine + 2-Oxoglutarate <=> Pyruvate + L-Glutamate (R00258, EC 2.6.1.2). Catalysed by alanine transaminase: PtA15_13A272.
* L-Alanine => Pyruvate. L-Alanine + Glyoxylate <=> Pyruvate + Glycine (R00369, EC 2.6.1.44). Catalysed by alanine-glyoxylate transaminase / serine-glyoxylate transaminase / serine-pyruvate transaminase: PtA15_10A381.
* 2-Oxosuccinamate => Oxaloacetate. 2-Oxosuccinamate + H2O <=> Oxaloacetate + Ammonia (R00348, EC 3.5.1.3). Catalysed by omega-amidase: PtA15_10A594.
* L-Aspartate <=> Oxaloacetate. L-Aspartate + 2-Oxoglutarate <=> Oxaloacetate + L-Glutamate (R00355, EC 2.6.1.1). Catalysed by aspartate aminotransferase, cytoplasmic: PtA15_6A364; aspartate aminotransferase, mitochondrial: PtA15_3A190.
* L-Aspartate <=> L-Asparagine. ATP + L-Aspartate + L-Glutamine + H2O <=> AMP + Diphosphate + L-Asparagine + L-Glutamate (R00578, EC 6.3.5.4). Catalysed by asparagine synthase (glutamine-hydrolysing): PtA15_2A350, PtA15_9A583.
* L-Aspartate => N6-(1,2-Dicarboxyethyl)-AMP. GTP + IMP + L-Aspartate <=> GDP + Orthophosphate + N6-(1,2-Dicarboxyethyl)-AMP (R01135, EC 6.3.4.4). Catalysed by adenylosuccinate synthase: PtA15_16A70.
* N6-(1,2-Dicarboxyethyl)-AMP => Fumarate. N6-(1,2-Dicarboxyethyl)-AMP <=> Fumarate + AMP (R01083, EC 4.3.2.2). Catalysed by adenylosuccinate lyase: PtA15_18A257, PtA15_1A380.
* L-Aspartate => N-Carbamoyl-L-aspartate. Carbamoyl phosphate + L-Aspartate <=> Orthophosphate + N-Carbamoyl-L-aspartate (R01397, EC 2.1.3.2). Catalysed by carbamoyl-phosphate synthase / aspartate carbamoyltransferase: PtA15_6A721.
* L-Aspartate => N-(L-Arginino)succinate. ATP + L-Citrulline + L-Aspartate <=> AMP + Diphosphate + N-(L-Arginino)succinate (R01954, EC 6.3.4.5). Catalysed by argininosuccinate synthase: PtA15_16A393, PtA15_7A496.
* N-(L-Arginino)succinate => Fumarate. N-(L-Arginino)succinate <=> Fumarate + L-Arginine (R01086, EC 4.3.2.1). Catalysed by argininosuccinate lyase: PtA15_11A610.

## Modules complete in this genome
* GABA (gamma-Aminobutyrate) shunt (M00027)
